Regulon: Do014240.1 targets
Species: Dichanthelium oligosanthes
Database: PlantRegMap
Method: promoter motif matches that lie in conserved elements or pass the FunTFBS conservation filter

Targets with a functional binding site (FunTFBS) (455):
Do011724.1, Do012292.1, Do019544.1, Do008023.1, Do027774.1, Do009886.1, Do009203.1, Do012516.1, Do018657.1, Do011919.1, Do021615.1, Do005703.1, Do023158.1, Do022298.1, Do010746.1, Do015638.1, Do011060.1, Do025217.1, Do004888.1, Do008613.1, Do022915.1, Do015690.1, Do024776.1, Do017714.1, Do010083.1,
Do017661.1, Do004468.1, Do026541.1, Do018904.1, Do026305.1, Do008057.1, Do010637.1, Do027486.1, Do009861.1, Do012288.1, Do015183.1, Do023810.1, Do010977.1, Do011007.1, Do019618.1, Do004105.1, Do008846.1, Do011099.1, Do029511.1, Do015051.1, Do004671.1, Do009229.1, Do003146.1, Do029383.1, Do020585.1,
Do020932.1, Do014127.1, Do003283.1, Do015918.1, Do011957.1, Do005305.1, Do003573.1, Do004217.1, Do023973.1, Do005113.1, Do008007.1, Do003450.1, Do009410.1, Do026885.1, Do000286.1, Do007258.1, Do017871.1, Do020592.1, Do007757.1, Do002552.1, Do011594.1, Do006116.1, Do025799.1, Do010404.1, Do015377.1,
Do011723.1, Do013300.1, Do014856.1, Do012623.1, Do017203.1, Do018082.1, Do005938.1, Do008423.1, Do007552.1, Do009382.1, Do006041.1, Do000111.1, Do023844.1, Do027436.1, Do018259.1, Do017366.1, Do001885.1, Do007218.1, Do000914.1, Do001067.1, Do028609.1, Do029555.1, Do002454.1, Do001836.1, Do014307.1,
Do006987.1, Do001683.1, Do022859.1, Do009100.1, Do023877.1, Do020449.1, Do018260.1, Do008532.1, Do019131.1, Do012381.1, Do015837.1, Do003445.1, Do009830.1, Do013827.1, Do008539.1, Do016498.1, Do002312.1, Do010160.1, Do005846.1, Do006444.1, Do011772.1, Do027631.1, Do014327.1, Do003039.1, Do008342.1,
Do003976.1, Do010893.1, Do027324.1, Do022082.1, Do009458.1, Do020168.1, Do021380.1, Do008012.1, Do005760.1, Do019376.1, Do023033.1, Do022788.1, Do026873.1, Do007152.1, Do012536.1, Do000254.1, Do007074.1, Do014182.1, Do023678.1, Do026025.1, Do017648.1, Do028351.1, Do002145.1, Do016687.1, Do007549.1,
Do018656.1, Do014741.1, Do021535.1, Do012306.1, Do027366.1, Do004879.1, Do018204.1, Do007789.1, Do009670.1, Do018094.1, Do021384.1, Do001924.1, Do006144.1, Do003733.1, Do010129.1, Do008421.1, Do005956.1, Do013308.1, Do019182.1, Do004214.1, Do021037.1, Do019264.1, Do023868.1, Do012064.1, Do026701.1,
Do011722.1, Do026847.1, Do016570.1, Do014511.1, Do011912.1, Do021467.1, Do007190.1, Do010584.1, Do020355.1, Do018993.1, Do005868.1, Do011123.1, Do003251.1, Do015251.1, Do006094.1, Do015199.1, Do015771.1, Do020346.1, Do005604.1, Do002578.1, Do008542.1, Do002244.1, Do025919.1, Do016654.1, Do003139.1,
Do015586.1, Do015098.1, Do002704.1, Do016306.1, Do016484.1, Do016922.1, Do005490.1, Do024454.1, Do020258.1, Do026007.1, Do018498.1, Do015999.1, Do027761.1, Do019409.1, Do009187.1, Do003552.1, Do021452.1, Do008367.1, Do012462.1, Do025976.1, Do005571.1, Do011385.1, Do021671.1, Do005578.1, Do026116.1,
Do028885.1, Do017828.1, Do022360.1, Do023830.1, Do018436.1, Do018537.1, Do002963.1, Do020352.1, Do006034.1, Do010701.1, Do026013.1, Do004568.1, Do008046.1, Do019697.1, Do021451.1, Do004566.1, Do007494.1, Do009857.1, Do019657.1, Do028933.1, Do008387.1, Do015726.1, Do026525.1, Do027973.1, Do007641.1,
Do021670.1, Do019009.1, Do010569.1, Do015491.1, Do006714.1, Do001042.1, Do001205.1, Do020350.1, Do021395.1, Do010352.1, Do015924.1, Do007917.1, Do018106.1, Do009889.1, Do021403.1, Do014486.1, Do011883.1, Do027834.1, Do015927.1, Do014165.1, Do003945.1, Do020588.1, Do000694.1, Do011551.1, Do007097.1,
Do017167.1, Do020701.1, Do025390.1, Do005145.1, Do024907.1, Do005763.1, Do024422.1, Do019650.1, Do007073.1, Do001955.1, Do016184.1, Do015146.1, Do010970.1, Do001671.1, Do006437.1, Do028167.1, Do006058.1, Do014116.1, Do015917.1, Do021985.1, Do005543.1, Do007245.1, Do005065.1, Do008285.1, Do012991.1,
Do025716.1, Do013435.1, Do013651.1, Do016925.1, Do009558.1, Do017650.1, Do020511.1, Do022532.1, Do003472.1, Do020495.1, Do000459.1, Do005525.1, Do006498.1, Do000325.1, Do026971.1, Do004394.1, Do027724.1, Do026234.1, Do011928.1, Do015458.1, Do011153.1, Do014917.1, Do003429.1, Do018777.1, Do014930.1,
Do001523.1, Do016773.1, Do028932.1, Do016798.1, Do002200.1, Do015775.1, Do005295.1, Do021312.1, Do023200.1, Do016337.1, Do009798.1, Do010927.1, Do018169.1, Do013640.1, Do018229.1, Do003007.1, Do003170.1, Do006345.1, Do028460.1, Do016317.1, Do009276.1, Do005020.1, Do015140.1, Do027976.1, Do027223.1,
Do006556.1, Do006855.1, Do009123.1, Do017306.1, Do004459.1, Do028773.1, Do000698.1, Do000903.1, Do009084.1, Do004573.1, Do014931.1, Do013723.1, Do003155.1, Do018450.1, Do015294.1, Do001754.1, Do008969.1, Do006446.1, Do006572.1, Do026778.1, Do016938.1, Do018775.1, Do001674.1, Do023578.1, Do015439.1,
Do008713.1, Do028795.1, Do002425.1, Do004328.1, Do014111.1, Do019237.1, Do025781.1, Do009066.1, Do016405.1, Do001167.1, Do023590.1, Do000157.1, Do024711.1, Do018995.1, Do018015.1, Do003615.1, Do004598.1, Do004992.1, Do017302.1, Do023670.1, Do021431.1, Do013783.1, Do013384.1, Do003570.1, Do005112.1,
Do006095.1, Do009859.1, Do001734.1, Do007039.1, Do016541.1, Do020077.1, Do020085.1, Do027293.1, Do019231.1, Do004376.1, Do003382.1, Do015339.1, Do007928.1, Do002760.1, Do030031.1, Do008811.1, Do012250.1, Do005390.1, Do020473.1, Do016882.1, Do025189.1, Do013275.1, Do008131.1, Do000366.1, Do018481.1,
Do022429.1, Do029757.1, Do006547.1, Do006692.1, Do021208.1, Do023626.1, Do010520.1, Do022519.1, Do022436.1, Do004770.1, Do007440.1, Do006032.1, Do018979.1, Do009639.1, Do012563.1, Do012960.1, Do010730.1, Do019539.1, Do008659.1, Do020078.1, Do001007.1, Do009423.1, Do007115.1, Do023253.1, Do024781.1,
Do024819.1, Do007301.1, Do002890.1, Do013535.1, Do016518.1

Targets with a motif in a conserved element (2048):
Do012725.1, Do004268.1, Do002839.1, Do009693.1, Do018707.1, Do008022.1, Do023293.1, Do023267.1, Do019309.1, Do004446.1, Do010191.1, Do001966.1, Do005866.1, Do004833.1, Do000231.1, Do001637.1, Do005734.1, Do010677.1, Do001268.1, Do009793.1, Do023598.1, Do008877.1, Do009325.1, Do001820.1, Do017283.1,
Do021014.1, Do013566.1, Do000800.1, Do012655.1, Do007690.1, Do000789.1, Do003957.1, Do019158.1, Do023503.1, Do004353.1, Do025494.1, Do024906.1, Do013993.1, Do013413.1, Do011945.1, Do004383.1, Do019827.1, Do003550.1, Do012245.1, Do000763.1, Do014156.1, Do005263.1, Do012852.1, Do000338.1, Do001170.1,
Do019316.1, Do011151.1, Do000130.1, Do010350.1, Do006099.1, Do001609.1, Do027217.1, Do009711.1, Do021820.1, Do027285.1, Do011520.1, Do004167.1, Do004266.1, Do019885.1, Do007100.1, Do013368.1, Do010669.1, Do002134.1, Do007486.1, Do028590.1, Do007710.1, Do025648.1, Do011992.1, Do008523.1, Do014435.1,
Do008317.1, Do012549.1, Do004779.1, Do014058.1, Do026921.1, Do004506.1, Do007842.1, Do025638.1, Do005678.1, Do010577.1, Do009028.1, Do002448.1, Do008546.1, Do020305.1, Do005502.1, Do021951.1, Do009503.1, Do017149.1, Do010627.1, Do001463.1, Do018973.1, Do008549.1, Do003167.1, Do013447.1, Do006874.1,
Do011210.1, Do000054.1, Do026579.1, Do012827.1, Do005839.1, Do006169.1, Do014131.1, Do000853.1, Do020650.1, Do016296.1, Do013429.1, Do005118.1, Do012242.1, Do025517.1, Do022952.1, Do025495.1, Do020754.1, Do015386.1, Do012934.1, Do019800.1, Do002971.1, Do009176.1, Do026785.1, Do010113.1, Do026574.1,
Do020441.1, Do010415.1, Do018894.1, Do005510.1, Do012069.1, Do007923.1, Do001813.1, Do007624.1, Do026403.1, Do004357.1, Do008842.1, Do005708.1, Do018021.1, Do014090.1, Do015132.1, Do008928.1, Do018882.1, Do018298.1, Do015148.1, Do004619.1, Do025360.1, Do022124.1, Do001427.1, Do023450.1, Do005285.1,
Do008251.1, Do027072.1, Do019840.1, Do013136.1, Do002420.1, Do004107.1, Do025047.1, Do005469.1, Do020244.1, Do008042.1, Do028102.1, Do010387.1, Do026144.1, Do004361.1, Do010426.1, Do015936.1, Do016665.1, Do003474.1, Do029085.1, Do026430.1, Do016004.1, Do000520.1, Do021492.1, Do012854.1, Do022442.1,
Do021453.1, Do007864.1, Do026889.1, Do002164.1, Do013339.1, Do018753.1, Do021575.1, Do023221.1, Do005759.1, Do014466.1, Do017154.1, Do026416.1, Do025439.1, Do007531.1, Do025113.1, Do006711.1, Do008076.1, Do028677.1, Do009165.1, Do012355.1, Do006087.1, Do001112.1, Do017443.1, Do024716.1, Do024566.1,
Do000678.1, Do011777.1, Do028179.1, Do016527.1, Do011470.1, Do012588.1, Do003149.1, Do026777.1, Do006472.1, Do003743.1, Do002944.1, Do013144.1, Do004142.1, Do008693.1, Do004378.1, Do006543.1, Do029716.1, Do024523.1, Do000527.1, Do018473.1, Do018355.1, Do010945.1, Do004964.1, Do026472.1, Do021350.1,
Do019598.1, Do024697.1, Do000780.1, Do020491.1, Do017418.1, Do024831.1, Do012026.1, Do017864.1, Do015742.1, Do023612.1, Do005484.1, Do022385.1, Do004155.1, Do018097.1, Do002844.1, Do008878.1, Do024245.1, Do010048.1, Do025253.1, Do012930.1, Do002676.1, Do001044.1, Do011579.1, Do013049.1, Do025078.1,
Do005675.1, Do004778.1, Do004825.1, Do010417.1, Do008988.1, Do002491.1, Do002850.1, Do014528.1, Do013703.1, Do029502.1, Do000363.1, Do000779.1, Do003097.1, Do021730.1, Do003727.1, Do008696.1, Do004994.1, Do005460.1, Do019174.1, Do021339.1, Do008078.1, Do019150.1, Do006657.1, Do010017.1, Do014446.1,
Do007432.1, Do007099.1, Do010448.1, Do024709.1, Do012824.1, Do012282.1, Do006167.1, Do007509.1, Do001017.1, Do018362.1, Do000809.1, Do003697.1, Do009635.1, Do026899.1, Do017309.1, Do022411.1, Do006203.1, Do006948.1, Do024920.1, Do015997.1, Do003496.1, Do010201.1, Do028007.1, Do027298.1, Do016226.1,
Do000516.1, Do010241.1, Do010809.1, Do002092.1, Do020093.1, Do012415.1, Do016279.1, Do026444.1, Do001825.1, Do009902.1, Do012505.1, Do001371.1, Do013181.1, Do015211.1, Do015264.1, Do014443.1, Do005200.1, Do026868.1, Do013568.1, Do004059.1, Do002531.1, Do022017.1, Do002232.1, Do015869.1, Do006170.1,
Do000783.1, Do007716.1, Do018374.1, Do025500.1, Do013439.1, Do026634.1, Do021096.1, Do027378.1, Do011624.1, Do020345.1, Do003557.1, Do014241.1, Do009766.1, Do002624.1, Do002396.1, Do014645.1, Do016470.1, Do021803.1, Do016844.1, Do016049.1, Do022032.1, Do007949.1, Do021812.1, Do012164.1, Do000696.1,
Do000118.1, Do008358.1, Do007103.1, Do022482.1, Do002618.1, Do016446.1, Do009582.1, Do001697.1, Do013935.1, Do015186.1, Do021119.1, Do022444.1, Do027453.1, Do002623.1, Do009619.1, Do012782.1, Do003650.1, Do017372.1, Do004344.1, Do002424.1, Do005313.1, Do000394.1, Do021624.1, Do001648.1, Do029248.1,
Do004332.1, Do007607.1, Do019689.1, Do025322.1, Do008457.1, Do025967.1, Do014007.1, Do014159.1, Do015821.1, Do017031.1, Do018729.1, Do022173.1, Do001835.1, Do005681.1, Do000593.1, Do003101.1, Do011418.1, Do019424.1, Do000163.1, Do017935.1, Do006335.1, Do018443.1, Do015289.1, Do028332.1, Do008075.1,
Do023619.1, Do016447.1, Do002756.1, Do003188.1, Do026814.1, Do013670.1, Do021529.1, Do019022.1, Do013845.1, Do014790.1, Do007054.1, Do023060.1, Do017593.1, Do019879.1, Do010713.1, Do019012.1, Do024213.1, Do006769.1, Do022972.1, Do004865.1, Do002281.1, Do016111.1, Do018354.1, Do003908.1, Do005372.1,
Do025393.1, Do009253.1, Do016810.1, Do018719.1, Do007365.1, Do013465.1, Do019949.1, Do018738.1, Do022237.1, Do018409.1, Do002237.1, Do023481.1, Do008451.1, Do007625.1, Do027572.1, Do014891.1, Do015899.1, Do007559.1, Do008385.1, Do009811.1, Do012745.1, Do002189.1, Do026124.1, Do001623.1, Do011246.1,
Do010703.1, Do016920.1, Do026765.1, Do017924.1, Do024251.1, Do024456.1, Do023018.1, Do002751.1, Do002030.1, Do026299.1, Do011399.1, Do029482.1, Do009354.1, Do021485.1, Do015672.1, Do020061.1, Do017345.1, Do003523.1, Do010219.1, Do019341.1, Do018750.1, Do006236.1, Do005550.1, Do016718.1, Do007845.1,
Do021115.1, Do016386.1, Do011457.1, Do003590.1, Do010147.1, Do007567.1, Do020043.1, Do007098.1, Do018329.1, Do015519.1, Do018392.1, Do008246.1, Do003299.1, Do002989.1, Do008471.1, Do012348.1, Do003288.1, Do013524.1, Do010720.1, Do019275.1, Do011621.1, Do002426.1, Do002580.1, Do017651.1, Do006593.1,
Do001661.1, Do009636.1, Do011721.1, Do010989.1, Do000703.1, Do001048.1, Do024999.1, Do007229.1, Do018207.1, Do020387.1, Do019410.1, Do011920.1, Do025245.1, Do007424.1, Do018822.1, Do010811.1, Do019056.1, Do015112.1, Do016855.1, Do002871.1, Do023809.1, Do024095.1, Do002399.1, Do012484.1, Do013086.1,
Do020782.1, Do021648.1, Do014301.1, Do003020.1, Do004137.1, Do001439.1, Do024162.1, Do003764.1, Do020693.1, Do017296.1, Do027187.1, Do004234.1, Do012819.1, Do004172.1, Do017878.1, Do027094.1, Do024735.1, Do023862.1, Do000894.1, Do001006.1, Do022614.1, Do022206.1, Do020871.1, Do007223.1, Do016381.1,
Do017849.1, Do018633.1, Do026557.1, Do025449.1, Do014212.1, Do028675.1, Do016040.1, Do018396.1, Do022927.1, Do011482.1, Do005071.1, Do000960.1, Do006148.1, Do013310.1, Do000087.1, Do023762.1, Do023394.1, Do010778.1, Do001744.1, Do008445.1, Do002043.1, Do018351.1, Do006015.1, Do002513.1, Do018982.1,
Do021047.1, Do012241.1, Do024659.1, Do000017.1, Do008631.1, Do007048.1, Do004939.1, Do017690.1, Do018072.1, Do004969.1, Do006963.1, Do006139.1, Do012621.1, Do026660.1, Do011486.1, Do006630.1, Do006868.1, Do015002.1, Do000011.1, Do021835.1, Do002131.1, Do029126.1, Do018105.1, Do013214.1, Do006519.1,
Do005327.1, Do014456.1, Do018689.1, Do024802.1, Do015052.1, Do013433.1, Do016310.1, Do024756.1, Do024549.1, Do004102.1, Do027610.1, Do011842.1, Do001975.1, Do021173.1, Do012170.1, Do006910.1, Do001351.1, Do027022.1, Do014296.1, Do007041.1, Do005345.1, Do015412.1, Do026369.1, Do017926.1, Do007883.1,
Do004898.1, Do002002.1, Do017682.1, Do021757.1, Do000232.1, Do023605.1, Do016926.1, Do026483.1, Do001645.1, Do027269.1, Do001761.1, Do002923.1, Do003960.1, Do006386.1, Do025371.1, Do004794.1, Do019013.1, Do014320.1, Do004222.1, Do023476.1, Do021652.1, Do002895.1, Do008350.1, Do012828.1, Do006213.1,
Do010582.1, Do000643.1, Do013850.1, Do020439.1, Do003150.1, Do007011.1, Do003422.1, Do002193.1, Do025937.1, Do010903.1, Do014752.1, Do001061.1, Do014932.1, Do007065.1, Do010132.1, Do005669.1, Do017249.1, Do007843.1, Do020502.1, Do015701.1, Do014527.1, Do004018.1, Do023153.1, Do013858.1, Do005885.1,
Do009757.1, Do015932.1, Do012729.1, Do014665.1, Do012699.1, Do006412.1, Do010947.1, Do001787.1, Do004838.1, Do010911.1, Do002543.1, Do019395.1, Do004674.1, Do014215.1, Do007075.1, Do025402.1, Do016232.1, Do002924.1, Do004271.1, Do019971.1, Do004570.1, Do013573.1, Do021520.1, Do004401.1, Do004252.1,
Do001937.1, Do001903.1, Do001746.1, Do011596.1, Do007849.1, Do016009.1, Do017425.1, Do008610.1, Do015097.1, Do003103.1, Do025239.1, Do001438.1, Do005687.1, Do013958.1, Do010950.1, Do015233.1, Do018331.1, Do022161.1, Do002951.1, Do008284.1, Do026549.1, Do004995.1, Do014052.1, Do001043.1, Do021684.1,
Do011823.1, Do008079.1, Do015353.1, Do000038.1, Do016437.1, Do027452.1, Do025376.1, Do026833.1, Do004272.1, Do011509.1, Do001374.1, Do017087.1, Do000033.1, Do022491.1, Do021885.1, Do029228.1, Do005627.1, Do013635.1, Do002982.1, Do013217.1, Do007847.1, Do008544.1, Do021476.1, Do019462.1, Do000090.1,
Do012102.1, Do002102.1, Do004626.1, Do025860.1, Do003527.1, Do026503.1, Do023243.1, Do019946.1, Do012815.1, Do017097.1, Do004648.1, Do017411.1, Do016342.1, Do021548.1, Do027245.1, Do000322.1, Do011134.1, Do010916.1, Do013970.1, Do027638.1, Do015699.1, Do002502.1, Do014774.1, Do009565.1, Do000088.1,
Do028876.1, Do001709.1, Do013726.1, Do007860.1, Do017326.1, Do002722.1, Do018158.1, Do002201.1, Do015054.1, Do016894.1, Do016559.1, Do003930.1, Do016912.1, Do011866.1, Do002052.1, Do015681.1, Do016485.1, Do016136.1, Do021857.1, Do003582.1, Do023959.1, Do016980.1, Do017942.1, Do019774.1, Do020496.1,
Do028489.1, Do008080.1, Do022688.1, Do002713.1, Do019155.1, Do014262.1, Do001854.1, Do011483.1, Do010781.1, Do024750.1, Do012493.1, Do001107.1, Do000357.1, Do027807.1, Do017092.1, Do002126.1, Do022156.1, Do021446.1, Do005275.1, Do006019.1, Do017667.1, Do019446.1, Do020368.1, Do012027.1, Do013377.1,
Do001325.1, Do014980.1, Do003920.1, Do013399.1, Do000442.1, Do005971.1, Do022260.1, Do004036.1, Do000417.1, Do002045.1, Do000266.1, Do015725.1, Do001823.1, Do003140.1, Do019263.1, Do013487.1, Do025576.1, Do026418.1, Do005276.1, Do003136.1, Do028490.1, Do011988.1, Do009271.1, Do008116.1, Do000685.1,
Do019196.1, Do000015.1, Do020992.1, Do009151.1, Do011836.1, Do002970.1, Do008360.1, Do013830.1, Do026751.1, Do007576.1, Do001356.1, Do021231.1, Do004768.1, Do011346.1, Do023341.1, Do003280.1, Do010268.1, Do020029.1, Do007487.1, Do014869.1, Do003813.1, Do023680.1, Do002886.1, Do008017.1, Do008833.1,
Do009477.1, Do007800.1, Do011446.1, Do005058.1, Do006217.1, Do001633.1, Do002909.1, Do004580.1, Do022706.1, Do027222.1, Do028418.1, Do027786.1, Do004699.1, Do000199.1, Do020076.1, Do019671.1, Do001316.1, Do005473.1, Do002691.1, Do006727.1, Do016984.1, Do001936.1, Do016204.1, Do006163.1, Do017390.1,
Do007717.1, Do004760.1, Do016696.1, Do011008.1, Do029515.1, Do016284.1, Do019858.1, Do007617.1, Do023588.1, Do026604.1, Do005031.1, Do018319.1, Do020994.1, Do007774.1, Do013591.1, Do023233.1, Do016943.1, Do020144.1, Do005167.1, Do029306.1, Do001622.1, Do004220.1, Do000689.1, Do019847.1, Do023046.1,
Do015449.1, Do022831.1, Do020939.1, Do026616.1, Do021854.1, Do029162.1, Do016311.1, Do006057.1, Do016583.1, Do001460.1, Do006316.1, Do019096.1, Do003903.1, Do003331.1, Do003722.1, Do024491.1, Do022279.1, Do003174.1, Do002364.1, Do003861.1, Do014062.1, Do017852.1, Do013418.1, Do019008.1, Do002347.1,
Do011427.1, Do004306.1, Do016856.1, Do008844.1, Do007270.1, Do006488.1, Do028838.1, Do014091.1, Do014873.1, Do026123.1, Do009343.1, Do003718.1, Do029101.1, Do018474.1, Do006524.1, Do021581.1, Do014158.1, Do026290.1, Do011386.1, Do006155.1, Do000697.1, Do006179.1, Do015623.1, Do015799.1, Do017979.1,
Do003717.1, Do004072.1, Do021755.1, Do011409.1, Do002915.1, Do010119.1, Do021515.1, Do019670.1, Do018808.1, Do002486.1, Do015739.1, Do026190.1, Do004387.1, Do003070.1, Do000996.1, Do027577.1, Do002430.1, Do022945.1, Do015813.1, Do006165.1, Do000388.1, Do012628.1, Do016038.1, Do010949.1, Do021503.1,
Do022246.1, Do024639.1, Do027066.1, Do002051.1, Do017750.1, Do010116.1, Do026695.1, Do019873.1, Do011535.1, Do016425.1, Do002904.1, Do028185.1, Do009774.1, Do016233.1, Do007778.1, Do002720.1, Do019596.1, Do026696.1, Do018291.1, Do009451.1, Do004680.1, Do009600.1, Do016098.1, Do014994.1, Do029091.1,
Do021000.1, Do001953.1, Do026867.1, Do029151.1, Do017580.1, Do001909.1, Do018931.1, Do002064.1, Do002027.1, Do027519.1, Do015204.1, Do008924.1, Do028572.1, Do007203.1, Do001411.1, Do016663.1, Do000020.1, Do011063.1, Do020399.1, Do026108.1, Do013700.1, Do009365.1, Do000335.1, Do021228.1, Do013735.1,
Do005431.1, Do020921.1, Do008348.1, Do007335.1, Do006477.1, Do009838.1, Do021322.1, Do010165.1, Do014060.1, Do018425.1, Do005087.1, Do018542.1, Do006326.1, Do016560.1, Do012990.1, Do004639.1, Do014903.1, Do000621.1, Do024939.1, Do007437.1, Do021283.1, Do021058.1, Do012190.1, Do016763.1, Do001782.1,
Do020070.1, Do019911.1, Do008761.1, Do010170.1, Do003098.1, Do023199.1, Do025867.1, Do003559.1, Do012474.1, Do005572.1, Do008065.1, Do019144.1, Do015971.1, Do012879.1, Do014447.1, Do012144.1, Do023743.1, Do002049.1, Do017654.1, Do002371.1, Do025300.1, Do010510.1, Do000253.1, Do000936.1, Do023504.1,
Do000242.1, Do014472.1, Do016871.1, Do003632.1, Do006734.1, Do001446.1, Do023141.1, Do014712.1, Do028055.1, Do016828.1, Do019370.1, Do016407.1, Do018317.1, Do001473.1, Do020836.1, Do021086.1, Do010500.1, Do010759.1, Do008771.1, Do005286.1, Do014276.1, Do022180.1, Do018618.1, Do008510.1, Do016929.1,
Do001083.1, Do004128.1, Do016681.1, Do009511.1, Do023816.1, Do014085.1, Do005697.1, Do010613.1, Do006423.1, Do026222.1, Do020873.1, Do018428.1, Do014014.1, Do001621.1, Do017062.1, Do007519.1, Do013986.1, Do013915.1, Do009560.1, Do010699.1, Do020513.1, Do016971.1, Do025798.1, Do009567.1, Do004140.1,
Do018492.1, Do005729.1, Do006787.1, Do025453.1, Do013131.1, Do006633.1, Do019482.1, Do004028.1, Do013200.1, Do004228.1, Do021880.1, Do006773.1, Do003947.1, Do015361.1, Do006456.1, Do005401.1, Do010698.1, Do016582.1, Do028871.1, Do027874.1, Do012840.1, Do023768.1, Do009945.1, Do004928.1, Do005139.1,
Do003047.1, Do020810.1, Do025426.1, Do014706.1, Do024569.1, Do026973.1, Do005821.1, Do003349.1, Do020201.1, Do015048.1, Do007131.1, Do003152.1, Do019698.1, Do015414.1, Do002985.1, Do024077.1, Do020837.1, Do006269.1, Do029076.1, Do008717.1, Do010866.1, Do008806.1, Do023746.1, Do000461.1, Do021255.1,
Do007351.1, Do008582.1, Do013111.1, Do022130.1, Do007970.1, Do004282.1, Do003122.1, Do002927.1, Do015642.1, Do009599.1, Do014355.1, Do001578.1, Do003586.1, Do004737.1, Do018851.1, Do023641.1, Do008711.1, Do013451.1, Do003900.1, Do005544.1, Do013520.1, Do002570.1, Do002546.1, Do003022.1, Do001382.1,
Do016335.1, Do018224.1, Do019585.1, Do019407.1, Do006382.1, Do011617.1, Do013859.1, Do009454.1, Do016748.1, Do027948.1, Do024855.1, Do009364.1, Do005754.1, Do002178.1, Do023203.1, Do005088.1, Do017652.1, Do005261.1, Do000026.1, Do007211.1, Do015299.1, Do000719.1, Do029512.1, Do001124.1, Do013745.1,
Do027218.1, Do021580.1, Do002774.1, Do011797.1, Do013078.1, Do001115.1, Do020881.1, Do007664.1, Do013421.1, Do011355.1, Do009361.1, Do005217.1, Do013192.1, Do001939.1, Do014489.1, Do005661.1, Do014328.1, Do018283.1, Do011604.1, Do017446.1, Do007369.1, Do019179.1, Do017419.1, Do000605.1, Do011510.1,
Do011175.1, Do020876.1, Do006425.1, Do014634.1, Do019221.1, Do025093.1, Do011358.1, Do007061.1, Do005526.1, Do020266.1, Do018967.1, Do021978.1, Do000285.1, Do004010.1, Do006915.1, Do002096.1, Do010914.1, Do015945.1, Do027074.1, Do005791.1, Do023909.1, Do005974.1, Do022142.1, Do028772.1, Do020248.1,
Do012849.1, Do028191.1, Do020607.1, Do011359.1, Do006583.1, Do016420.1, Do008074.1, Do013804.1, Do021183.1, Do000350.1, Do029284.1, Do017637.1, Do028905.1, Do000587.1, Do005458.1, Do005209.1, Do001159.1, Do009312.1, Do001686.1, Do006726.1, Do021139.1, Do010240.1, Do014766.1, Do016545.1, Do015047.1,
Do023740.1, Do027119.1, Do000844.1, Do006487.1, Do009224.1, Do013231.1, Do001430.1, Do003598.1, Do003959.1, Do028282.1, Do013329.1, Do013052.1, Do012050.1, Do009445.1, Do011983.1, Do023725.1, Do002042.1, Do001547.1, Do023653.1, Do002308.1, Do021786.1, Do009417.1, Do000808.1, Do017234.1, Do020012.1,
Do025586.1, Do001964.1, Do010462.1, Do025184.1, Do001370.1, Do017083.1, Do007026.1, Do020393.1, Do017879.1, Do002290.1, Do008621.1, Do003276.1, Do002883.1, Do012736.1, Do011707.1, Do008917.1, Do026860.1, Do028681.1, Do018629.1, Do015333.1, Do012313.1, Do012456.1, Do022023.1, Do002681.1, Do009433.1,
Do012369.1, Do001223.1, Do021539.1, Do026577.1, Do000570.1, Do006518.1, Do015369.1, Do013423.1, Do017293.1, Do017313.1, Do028395.1, Do016422.1, Do002705.1, Do001994.1, Do008179.1, Do015934.1, Do007139.1, Do014282.1, Do005281.1, Do021176.1, Do011677.1, Do014505.1, Do001818.1, Do014230.1, Do002263.1,
Do005105.1, Do014727.1, Do027175.1, Do007891.1, Do010517.1, Do028744.1, Do025607.1, Do012631.1, Do008089.1, Do004391.1, Do024161.1, Do005607.1, Do027276.1, Do006904.1, Do017150.1, Do001892.1, Do013968.1, Do017417.1, Do012517.1, Do003021.1, Do028199.1, Do008086.1, Do001770.1, Do002796.1, Do015627.1,
Do022108.1, Do023169.1, Do015087.1, Do014669.1, Do002719.1, Do002639.1, Do011165.1, Do009174.1, Do009736.1, Do029517.1, Do002288.1, Do024956.1, Do003735.1, Do000827.1, Do024995.1, Do012925.1, Do004083.1, Do001840.1, Do022479.1, Do000736.1, Do016360.1, Do024898.1, Do019639.1, Do020456.1, Do018846.1,
Do015517.1, Do002585.1, Do005726.1, Do004165.1, Do011180.1, Do023329.1, Do012467.1, Do027651.1, Do016198.1, Do014975.1, Do002006.1, Do011906.1, Do018801.1, Do006240.1, Do001967.1, Do018262.1, Do019978.1, Do022677.1, Do025712.1, Do001505.1, Do001157.1, Do021890.1, Do018142.1, Do021172.1, Do015976.1,
Do013945.1, Do009357.1, Do029229.1, Do009521.1, Do012021.1, Do014061.1, Do016801.1, Do018782.1, Do012317.1, Do016023.1, Do019035.1, Do007035.1, Do020194.1, Do013134.1, Do006241.1, Do016003.1, Do019511.1, Do018003.1, Do012748.1, Do022113.1, Do014733.1, Do015596.1, Do019902.1, Do026519.1, Do005166.1,
Do016170.1, Do025983.1, Do017135.1, Do003049.1, Do016859.1, Do011475.1, Do012978.1, Do011038.1, Do010131.1, Do019529.1, Do001312.1, Do009742.1, Do013065.1, Do019841.1, Do007926.1, Do019682.1, Do013110.1, Do024562.1, Do012100.1, Do014799.1, Do021752.1, Do027893.1, Do015286.1, Do009265.1, Do005103.1,
Do003779.1, Do024319.1, Do026837.1, Do011292.1, Do028913.1, Do026153.1, Do027496.1, Do013178.1, Do027656.1, Do007706.1, Do027152.1, Do004907.1, Do025277.1, Do029256.1, Do009735.1, Do004769.1, Do019267.1, Do020039.1, Do005129.1, Do006359.1, Do027582.1, Do001062.1, Do019895.1, Do017631.1, Do005892.1,
Do023071.1, Do013391.1, Do007220.1, Do011778.1, Do019452.1, Do019298.1, Do030085.1, Do009164.1, Do006951.1, Do008997.1, Do022106.1, Do004975.1, Do021062.1, Do023648.1, Do028322.1, Do026499.1, Do001532.1, Do008044.1, Do014657.1, Do026513.1, Do001933.1, Do026714.1, Do019039.1, Do014452.1, Do011468.1,
Do014974.1, Do003365.1, Do000700.1, Do015324.1, Do015543.1, Do004662.1, Do006913.1, Do004138.1, Do010676.1, Do013583.1, Do019251.1, Do022384.1, Do001516.1, Do026439.1, Do023179.1, Do006222.1, Do016426.1, Do017646.1, Do015704.1, Do018788.1, Do011201.1, Do024653.1, Do006535.1, Do021631.1, Do009300.1,
Do011458.1, Do001161.1, Do005894.1, Do023321.1, Do018559.1, Do013225.1, Do001166.1, Do012132.1, Do010475.1, Do010107.1, Do018013.1, Do007826.1, Do025931.1, Do020508.1, Do005409.1, Do003292.1, Do009807.1, Do003516.1, Do024757.1, Do015947.1, Do021138.1, Do002158.1, Do012088.1, Do008268.1, Do023023.1,
Do014896.1, Do009331.1, Do004305.1, Do003815.1, Do003807.1, Do017780.1, Do005424.1, Do018798.1, Do008460.1, Do029976.1, Do020764.1, Do020347.1, Do021149.1, Do007320.1, Do019016.1, Do021666.1, Do013922.1, Do007499.1, Do015635.1, Do014432.1, Do017294.1, Do011316.1, Do023080.1, Do027801.1, Do007718.1,
Do022287.1, Do002686.1, Do011304.1, Do001036.1, Do015343.1, Do001707.1, Do000218.1, Do013093.1, Do011368.1, Do000113.1, Do019024.1, Do002721.1, Do028404.1, Do017427.1, Do028103.1, Do006896.1, Do029923.1, Do000778.1, Do002129.1, Do001334.1, Do024739.1, Do001960.1, Do021124.1, Do006795.1, Do001905.1,
Do010519.1, Do012424.1, Do010705.1, Do025872.1, Do028475.1, Do021170.1, Do006422.1, Do009903.1, Do028032.1, Do011313.1, Do021219.1, Do011354.1, Do018452.1, Do002372.1, Do005898.1, Do014136.1, Do003089.1, Do015597.1, Do016822.1, Do010580.1, Do016804.1, Do021560.1, Do017072.1, Do001756.1, Do010504.1,
Do015741.1, Do003018.1, Do010253.1, Do024173.1, Do000824.1, Do006413.1, Do005304.1, Do026362.1, Do015273.1, Do014885.1, Do005585.1, Do003114.1, Do012289.1, Do007231.1, Do007622.1, Do009247.1, Do025252.1, Do013402.1, Do019342.1, Do000912.1, Do018225.1, Do003099.1, Do013853.1, Do021111.1, Do012565.1,
Do012398.1, Do001810.1, Do007108.1, Do005992.1, Do015598.1, Do001467.1, Do012483.1, Do011083.1, Do000721.1, Do015447.1, Do005378.1, Do013018.1, Do016340.1, Do012640.1, Do007893.1, Do018292.1, Do018297.1, Do016996.1, Do025535.1, Do020094.1, Do025355.1, Do019042.1, Do022648.1, Do021628.1, Do013028.1,
Do021321.1, Do020560.1, Do028529.1, Do011860.1, Do025296.1, Do006304.1, Do002485.1, Do002694.1, Do006893.1, Do003037.1, Do016732.1, Do021235.1, Do003969.1, Do003910.1, Do014606.1, Do001945.1, Do019609.1, Do021266.1, Do006195.1, Do007906.1, Do005554.1, Do012524.1, Do008033.1, Do014031.1, Do022554.1,
Do010136.1, Do021847.1, Do003425.1, Do029201.1, Do010860.1, Do005940.1, Do020986.1, Do009275.1, Do014181.1, Do007969.1, Do009971.1, Do015214.1, Do011360.1, Do000001.1, Do001991.1, Do027980.1, Do023363.1, Do003545.1, Do012459.1, Do020240.1, Do014963.1, Do002151.1, Do020083.1, Do016055.1, Do013595.1,
Do023320.1, Do001019.1, Do014067.1, Do016968.1, Do020467.1, Do023703.1, Do024791.1, Do004743.1, Do011116.1, Do022046.1, Do012106.1, Do014702.1, Do013864.1, Do008488.1, Do010106.1, Do006118.1, Do016054.1, Do001390.1, Do025690.1, Do016720.1, Do010359.1, Do010852.1, Do002239.1, Do010485.1, Do011547.1,
Do028046.1, Do008494.1, Do003320.1, Do015290.1, Do006231.1, Do011342.1, Do019709.1, Do019540.1, Do007367.1, Do022207.1, Do015213.1, Do000933.1, Do009128.1, Do022105.1, Do005822.1, Do015012.1, Do021859.1, Do011832.1, Do025770.1, Do008469.1, Do008384.1, Do021213.1, Do006324.1, Do012327.1, Do018155.1,
Do012118.1, Do012343.1, Do019192.1, Do021181.1, Do013185.1, Do015267.1, Do023573.1, Do022723.1, Do008388.1, Do005695.1, Do004000.1, Do016084.1, Do013731.1, Do012929.1, Do012219.1, Do005803.1, Do009936.1, Do013148.1, Do015590.1, Do007036.1, Do015067.1, Do003741.1, Do009907.1, Do001069.1, Do000545.1,
Do017737.1, Do014492.1, Do018267.1, Do006285.1, Do024009.1, Do001031.1, Do007673.1, Do000203.1, Do018805.1, Do003601.1, Do005985.1, Do023906.1, Do002168.1, Do015632.1, Do000611.1, Do002384.1, Do001269.1, Do007235.1, Do023361.1, Do020644.1, Do018903.1, Do003107.1, Do028318.1, Do013121.1, Do018052.1,
Do000785.1, Do006499.1, Do003902.1, Do022198.1, Do006869.1, Do011504.1, Do019754.1, Do014216.1, Do004176.1, Do018200.1, Do003473.1, Do014533.1, Do027913.1, Do016648.1, Do027945.1, Do000683.1, Do010671.1, Do011546.1, Do010493.1, Do025024.1, Do025708.1, Do007514.1, Do019190.1, Do013473.1, Do019191.1,
Do007852.1, Do003924.1, Do011564.1, Do001462.1, Do003549.1, Do016389.1, Do001852.1, Do001530.1, Do001737.1, Do020865.1, Do026084.1, Do009893.1, Do010926.1, Do000145.1, Do026260.1, Do021627.1, Do024715.1, Do004370.1, Do022273.1, Do024034.1, Do014119.1, Do028479.1, Do000112.1, Do023201.1, Do006872.1,
Do029713.1, Do020133.1, Do025306.1, Do020516.1, Do000482.1, Do003368.1, Do025382.1, Do013763.1, Do004874.1, Do020515.1, Do010029.1, Do026216.1, Do006109.1, Do021558.1, Do022526.1, Do012425.1, Do021578.1, Do006193.1, Do027706.1, Do025472.1, Do016234.1, Do003842.1, Do009142.1, Do023032.1, Do001691.1,
Do003379.1, Do002157.1, Do016103.1, Do003460.1, Do007812.1, Do015456.1, Do006011.1, Do027234.1, Do018098.1, Do005527.1, Do008248.1, Do001853.1, Do016639.1, Do014682.1, Do010919.1, Do021567.1, Do018296.1, Do017932.1, Do009641.1, Do015512.1, Do013539.1, Do017093.1, Do000334.1, Do019075.1, Do003633.1,
Do025151.1, Do018524.1, Do018109.1, Do014001.1, Do015470.1, Do007719.1, Do018981.1, Do026328.1, Do021427.1, Do017686.1, Do023180.1, Do011598.1, Do013135.1, Do000421.1, Do014442.1, Do004894.1, Do013466.1, Do010333.1, Do012300.1, Do010643.1, Do005440.1, Do008595.1, Do008741.1, Do007412.1, Do006558.1,
Do001343.1, Do024427.1, Do014724.1, Do009806.1, Do008923.1, Do000252.1, Do015485.1, Do005973.1, Do003998.1, Do024521.1, Do011039.1, Do015391.1, Do000517.1, Do020894.1, Do006513.1, Do019100.1, Do020311.1, Do008205.1, Do013994.1, Do015483.1, Do023446.1, Do028796.1, Do016821.1
